# Photosynthesis > photophosphorylation > photosystem II > PS-II complex > reaction center complex > component D2/PsbD

Organism: Allium sativum
Source: MapMan bin assignment (PLAZA 5.0)

Genes assigned to this bin (6):
- Asa0G00769
- Asa0G01630
- Asa3G05066
- Asa4G05559
- Asa7G06109
- Asa8G03161

Identifier: 1.1.1.2.1.2
Parent bin: Photosynthesis > photophosphorylation > photosystem II > PS-II complex > reaction center complex
